23S rRNA modification in Mesorhizobium japonicum MAFF 303099

Genome GCF_000009625.1 (Alphaproteobacteria); 6 of 12 orthologous groups present.

- RlmE, 23S rRNA U2552 (ribose-2'-O)-methylase RlmE/FtsJ (COG0293; EC 2.1.1.166): MAFF_RS33925 (WP_010915549.1, 265 aa)
  uridine(2552) in 23S rRNA + S-adenosyl-L-methionine = 2'-O-methyluridine(2552) in 23S rRNA + S-adenosyl-L-homocysteine + H(+)
- RlmH, 23S rRNA pseudoU1915 N3-methylase RlmH (COG1576; EC 2.1.1.177): MAFF_RS16725 (WP_010912110.1, 160 aa)
  pseudouridine(1915) in 23S rRNA + S-adenosyl-L-methionine = N(3)-methylpseudouridine(1915) in 23S rRNA + S-adenosyl-L-homocysteine + H(+)
- RlmJ, 23S rRNA A2030 N6-methylase RlmJ (COG2961; EC 2.1.1.266): MAFF_RS32080 (WP_010915198.1, 282 aa)
  adenosine(2030) in 23S rRNA + S-adenosyl-L-methionine = N(6)-methyladenosine(2030) in 23S rRNA + S-adenosyl-L-homocysteine + H(+)
- RlmK, 23S rRNA G2069 N7-methylase RlmK or C1962 C5-methylase RlmI (COG1092; EC 2.1.1.264): MAFF_RS13625 (WP_044548321.1, 359 aa)
  guanosine(2069) in 23S rRNA + S-adenosyl-L-methionine = N(2)-methylguanosine(2069) in 23S rRNA + S-adenosyl-L-homocysteine + H(+)
- RlmN, 23S rRNA A2503 and tRNA A37 adenine C2-methylase RlmN (COG0820; EC 2.1.1.192): MAFF_RS18015 (WP_010912376.1, 410 aa)
  (1) adenosine(2503) in 23S rRNA + 2 reduced [2Fe-2S]-[ferredoxin] + 2 S-adenosyl-L-methionine = 2-methyladenosine(2503) in 23S rRNA + 5'-deoxyadenosine + L-methionine + 2 oxidized [2Fe-2S]-[ferredoxin] + S-adenosyl-L-homocysteine. (2) adenosine(37) in tRNA + 2 reduced [2Fe-2S]-[ferredoxin] + 2 S-adenosyl-L-methionine = 2-methyladenosine(37) in tRNA + 5'-deoxyadenosine + L-methionine + 2 oxidized [2Fe-2S]-[ferredoxin] + S-adenosyl-L-homocysteine
- RluA, 23S rRNA- or tRNA-specific pseudouridine synthase RluA (COG0564; EC 5.4.99.28;EC 5.4.99.29): MAFF_RS02370 (WP_010909296.1, 326 aa), MAFF_RS15730 (WP_032933831.1, 351 aa)
  uridine(32) in tRNA = pseudouridine(32) in tRNA; uridine(746) in 23S rRNA = pseudouridine(746) in 23S rRNA
Not found in this genome: RlmF (COG3129), RlmL (COG0116), RlmM (COG2933), RlhA (COG0826), MrnC (COG1939), YhaM (COG3481)
